MapMan bin: Cellular respiration > oxidative phosphorylation > NADH dehydrogenase complex > non-core modules > beta subcomplex > component NDUFB1
Species: Avicennia marina
Database: MapMan bin assignment (PLAZA 5.0)
Identifier: 2.4.1.4.2.1
Parent bin: Cellular respiration > oxidative phosphorylation > NADH dehydrogenase complex > non-core modules > beta subcomplex

Genes assigned to this bin (2):
- MSTRG.14470
- MSTRG.13010
